MapMan bin: Coenzyme metabolism > phylloquinone biosynthesis > 2-phytyl-1,4-naphthoquinone methyltransferase (MenG)
Species: Petunia axillaris
Database: MapMan bin assignment (PLAZA 5.0)
Identifier: 7.14.8
Parent bin: Coenzyme metabolism > phylloquinone biosynthesis

Genes assigned to this bin (1):
- Peaxi162Scf00057g02525
